CDP-diacylglycerol biosynthesis in Antricoccus suffuscus

Class: Phospholipid metabolism. Proteins placed by automatic annotation (unreviewed entries).

Sub-pathway: CDP-diacylglycerol from sn-glycerol 3-phosphate
Step 3 of 3: phosphatidate cytidylyltransferase (EC 2.7.7.41). Genes: CLV47_102240 (A0A2T1A4M4)
  a 1,2-diacyl-sn-glycero-3-phosphate + CTP + H(+) = a CDP-1,2-diacyl-sn-glycerol + diphosphate [RHEA:16229]
